Hydrogen sulfide biosynthesis in Mycolicibacterium chitae

Class: Sulfur metabolism. Proteins placed by automatic annotation (unreviewed entries).

Sub-pathway: sulfite from sulfate
Step 1 of 3: sulfate adenylyltransferase (EC 2.7.7.4). Genes: cysD (NCTC10485_01241, A0A448I2X4)
  sulfate + ATP + H(+) = adenosine 5'-phosphosulfate + diphosphate [RHEA:18133]
Step 1 of 3: sulfate adenylyltransferase (EC 2.7.7.4); adenylyl-sulfate kinase (EC 2.7.1.25). Genes: cysNC (NCTC10485_01242, A0A448I301)
  sulfate + ATP + H(+) = adenosine 5'-phosphosulfate + diphosphate [RHEA:18133]
  adenosine 5'-phosphosulfate + ATP = 3'-phosphoadenylyl sulfate + ADP + H(+) [RHEA:24152]
